Streptomycin biosynthesis in unclassified Coriobacteriia (metagenomic species pangenome msp_0666)
Subsystem of Gut microbiome atlas model msp_0666, a genome-scale metabolic model of unclassified Coriobacteriia (metagenomic species pangenome msp_0666). It holds 4 reactions.
The model file names no subsystems; reactions are grouped by the subsystem or pathway that their identifiers have in BiGG, VMH, KEGG or MetaCyc, so a group may be only a fragment of its pathway.

1. ATP:D-glucose 6-phosphotransferase, EC 2.7.1.1, 2.7.1.2
   ATP + D-Glucose -> ADP + D-glucose-6-phosphate  (cytosol)

2. dTTP:alpha-D-glucose-1-phosphate thymidylyltransferase, EC 2.7.7.24, 2.7.7.33
   Glucose-1-phosphate + TTP <-> PPi + dTDPglucose  (cytosol)

3. dTDP-4-dehydro-6-deoxy-D-glucose 3,5-epimerase, EC 5.1.3.13
   dTDP-4-oxo-6-deoxy-D-glucose <-> dTDP-4-oxo-L-rhamnose  (cytosol)

4. dTDP-6-deoxy-L-mannose:NADP+ 4-oxidoreductase, EC 1.1.1.133
   NADPH + H+ + dTDP-4-oxo-L-rhamnose -> NADP + dTDP-rhamnose  (cytosol)